LPS lipid A biosynthesis in Sulfurimonas marina

Class: Bacterial outer membrane biogenesis. Proteins placed by automatic annotation (unreviewed entries).

Member: UDP-N-acetylglucosamine diphosphorylase (EC 2.7.7.23); glucosamine-1-phosphate N-acetyltransferase (EC 2.3.1.157). Genes: glmU (FJR03_05240, A0A7M1AUX1)
  N-acetyl-alpha-D-glucosamine 1-phosphate + UTP + H(+) = UDP-N-acetyl-alpha-D-glucosamine + diphosphate [RHEA:13509]
  alpha-D-glucosamine 1-phosphate + acetyl-CoA = N-acetyl-alpha-D-glucosamine 1-phosphate + CoA + H(+) [RHEA:13725]
Member: UDP-3-O-(3-hydroxymyristoyl)glucosamine N-acyltransferase (EC 2.3.1.191). Genes: lpxD (FJR03_06160, A0A7M1AVD4)
  a UDP-3-O-[(3R)-3-hydroxyacyl]-alpha-D-glucosamine + a (3R)-hydroxyacyl-[ACP] = a UDP-2-N,3-O-bis[(3R)-3-hydroxyacyl]-alpha-D-glucosamine + holo-[ACP] + H(+) [RHEA:53836]
